# Cell wall organisation

Organism: Spirodela polyrhiza
Source: MapMan bin assignment (MapMan store resource 545)

Cell wall organisation > cellulose (40):
- spipo0g0105200
- spipo0g0132600
- spipo10g0007600
- spipo10g0054800
- spipo13g0012000
- spipo13g0013400
- spipo14g0033700
- spipo15g0008000
- spipo15g0033700
- spipo16g0010500
- spipo16g0024100
- spipo17g0045700
- spipo17g0047000
- spipo18g0017000
- spipo19g0006000
- spipo19g0013200
- spipo1g0059100
- spipo1g0074500
- spipo21g0003800
- spipo22g0000100
- spipo24g0014100
- spipo25g0010200
- spipo26g0016300
- spipo26g0025300
- spipo27g0020300
- spipo28g0022800
- spipo2g0071200
- spipo2g0082900
- spipo2g0083000
- spipo31g0012200
- spipo31g0012300
- spipo3g0012500
- spipo3g0028300
- spipo3g0031200
- spipo4g0084200
- spipo5g0010900
- spipo5g0034700
- spipo6g0068800
- spipo7g0015100
- spipo9g0010000

Cell wall organisation > Casparian strip formation (9):
- spipo0g0001600
- spipo12g0053100
- spipo14g0032100
- spipo14g0046300
- spipo19g0017200
- spipo1g0002200
- spipo26g0007900
- spipo5g0006900
- spipo5g0077400

Cell wall organisation > hemicellulose (86):
spipo4g0076900 spipo14g0048700 spipo14g0044800 spipo12g0008200 spipo3g0075100 spipo3g0074100 spipo4g0008000 spipo2g0093600 spipo15g0019300 spipo12g0059200 spipo12g0029400 spipo0g0005700 spipo4g0024400 spipo9g0044100 spipo25g0004900 spipo10g0048400 spipo0g0051600 spipo14g0028800 spipo18g0012500 spipo14g0011600 spipo0g0050900 spipo17g0032800 spipo9g0033000 spipo20g0018500 spipo6g0019300
spipo3g0006900 spipo0g0010200 spipo6g0013700 spipo5g0067200 spipo3g0109900 spipo31g0013300 spipo27g0013500 spipo25g0007700 spipo8g0061700 spipo18g0029800 spipo16g0038400 spipo0g0080000 spipo9g0009800 spipo17g0000100 spipo23g0037000 spipo10g0019400 spipo1g0014600 spipo32g0007300 spipo4g0078600 spipo22g0015900 spipo23g0032500 spipo24g0005600 spipo6g0028200 spipo3g0074800 spipo0g0116300
spipo0g0051000 spipo3g0050000 spipo12g0052100 spipo3g0074600 spipo18g0039000 spipo4g0090700 spipo9g0032100 spipo3g0074700 spipo0g0051200 spipo17g0034400 spipo2g0114200 spipo6g0062700 spipo13g0022500 spipo1g0036100 spipo9g0023700 spipo27g0013700 spipo23g0041100 spipo5g0061400 spipo0g0142300 spipo29g0019200 spipo1g0029100 spipo28g0017100 spipo13g0030200 spipo7g0020800 spipo3g0028700
spipo17g0019700 spipo23g0041200 spipo24g0025400 spipo0g0167500 spipo15g0023400 spipo3g0074300 spipo22g0015800 spipo13g0033900 spipo2g0108700 spipo27g0014000 spipo3g0075200

Cell wall organisation > pectin (111):
- spipo0g0019900
- spipo0g0033800
- spipo0g0035000
- spipo0g0035100
- spipo0g0035400
- spipo0g0035500
- spipo0g0035600
- spipo0g0035700
- spipo0g0035800
- spipo0g0046700
- spipo0g0067900
- spipo0g0068000
- spipo0g0102700
- spipo0g0122400
- spipo0g0160300
- spipo10g0038100
- spipo11g0022200
- spipo11g0032700
- spipo11g0032800
- spipo11g0034900
- spipo11g0053400
- spipo11g0058200
- spipo11g0058800
- spipo12g0016000
- spipo12g0041000
- spipo13g0028800
- spipo13g0038800
- spipo13g0038900
- spipo14g0010400
- spipo14g0027400
- spipo15g0004100
- spipo15g0009500
- spipo15g0034100
- spipo15g0034200
- spipo15g0046900
- spipo16g0011400
- spipo16g0023000
- spipo16g0042000
- spipo16g0042600
- spipo16g0052400
- spipo16g0056700
- spipo17g0014000
- spipo17g0017100
- spipo17g0050000
- spipo18g0017400
- spipo18g0034300
- spipo19g0016800
- spipo19g0018700
- spipo1g0018200
- spipo1g0041100
- spipo1g0086900
- spipo1g0087500
- spipo20g0006800
- spipo21g0023900
- spipo21g0033800
- spipo22g0017900
- spipo23g0007500
- spipo23g0017800
- spipo25g0001000
- spipo26g0028100
- spipo26g0030000
- spipo27g0009100
- spipo28g0010900
- spipo29g0001800
- spipo29g0010100
- spipo29g0028700
- spipo2g0012100
- spipo2g0032500
- spipo2g0032600
- spipo2g0035200
- spipo2g0035700
- spipo2g0078800
- spipo2g0126000
- spipo3g0011500
- spipo3g0013000
- spipo3g0020200
- spipo3g0025900
- spipo3g0030400
- spipo3g0031100
- spipo3g0052900
- spipo3g0070200
- spipo3g0097100
- spipo3g0098200
- spipo3g0098400
- spipo3g0109400
- spipo4g0036100
- spipo4g0062900
- spipo4g0090800
- spipo4g0103300
- spipo5g0041100
- spipo5g0045900
- spipo5g0046400
- spipo5g0077700
- spipo5g0077800
- spipo6g0006800
- spipo6g0027000
- spipo6g0048700
- spipo6g0048900
- spipo6g0050200
- spipo6g0065700
- spipo6g0071400
- spipo7g0015000
- spipo7g0040700
- spipo7g0054300
- spipo8g0018800
- spipo8g0036300
- spipo8g0044100
- spipo8g0049100
- spipo8g0056600
- spipo8g0070300
- spipo9g0017500

Cell wall organisation > cell wall proteins (40):
spipo9g0001300, spipo0g0089400, spipo9g0004800, spipo1g0075200, spipo24g0012400, spipo13g0039500, spipo20g0037100, spipo6g0039300, spipo17g0044900, spipo12g0039500, spipo16g0005300, spipo32g0010000, spipo3g0016400, spipo0g0123000, spipo9g0003700, spipo2g0061200, spipo13g0044600, spipo22g0037800, spipo23g0016200, spipo12g0016600, spipo9g0004600, spipo15g0009100, spipo12g0055000, spipo14g0020300, spipo3g0016300,
spipo31g0006500, spipo12g0041800, spipo2g0061600, spipo23g0018000, spipo1g0001300, spipo1g0092700, spipo13g0039600, spipo1g0037900, spipo0g0049100, spipo22g0026300, spipo21g0013700, spipo13g0023300, spipo0g0180200, spipo0g0013300, spipo18g0014800

Cell wall organisation > cell wall hydroxycinnamic acids (2):
spipo12g0003100 spipo21g0015000

Cell wall organisation > lignin (18):
spipo0g0185100 spipo11g0026200 spipo12g0004300 spipo12g0047600 spipo12g0048000 spipo12g0054900 spipo16g0010200 spipo1g0035600 spipo1g0077700 spipo1g0078000 spipo1g0078100 spipo1g0078200 spipo21g0007600 spipo26g0017400 spipo29g0025700 spipo3g0019100 spipo6g0031900 spipo9g0029400

Cell wall organisation > callose (11):
spipo26g0024600, spipo8g0070900, spipo28g0010600, spipo15g0033500, spipo2g0063300, spipo16g0026500, spipo3g0080300, spipo19g0037100, spipo14g0025400, spipo24g0017000, spipo17g0034000

Cell wall organisation > sporopollenin (15):
- spipo10g0016700
- spipo12g0064500
- spipo12g0066000
- spipo15g0041000
- spipo16g0013800
- spipo1g0062300
- spipo23g0006500
- spipo25g0019600
- spipo29g0013900
- spipo2g0036600
- spipo4g0064600
- spipo4g0064700
- spipo4g0087200
- spipo9g0054200
- spipo9g0054300

Cell wall organisation > cutin and suberin (30):
- spipo5g0009000
- spipo0g0135400
- spipo1g0040500
- spipo16g0009800
- spipo13g0037300
- spipo3g0032500
- spipo4g0058100
- spipo3g0032200
- spipo21g0026600
- spipo7g0060800
- spipo29g0008800
- spipo3g0032400
- spipo0g0006600
- spipo16g0045200
- spipo9g0060100
- spipo3g0032100
- spipo23g0004300
- spipo0g0090000
- spipo4g0060200
- spipo29g0008900
- spipo7g0055500
- spipo24g0011200
- spipo11g0058100
- spipo1g0059400
- spipo0g0080900
- spipo11g0054300
- spipo9g0033700
- spipo9g0059300
- spipo0g0133400
- spipo5g0073600

Identifier: 21
Child terms with annotated genes: Cell wall organisation > cellulose (40); Cell wall organisation > Casparian strip formation (9); Cell wall organisation > hemicellulose (86); Cell wall organisation > pectin (111); Cell wall organisation > cell wall proteins (40); Cell wall organisation > cell wall hydroxycinnamic acids (2); Cell wall organisation > lignin (18); Cell wall organisation > callose (11); Cell wall organisation > sporopollenin (15); Cell wall organisation > cutin and suberin (30)
